Carbohydrate-active enzymes of one genome, by CAZy family (locus or protein name [GenBank protein]).
Glycoside Hydrolases (GH) in 94 proteins; GlycosylTransferases (GT) in 50 proteins; Polysaccharide Lyases (PL) in 6 proteins; Carbohydrate Esterases (CE) in 10 proteins; Carbohydrate-Binding Modules (CBM) in 15 proteins

GH2 (5): ABQ039_006265 (GalA) [XGK24003.1]; ABQ039_014190 [XGK21798.1]; ABQ039_015150 [XGK21972.1]; ABQ039_003570 (GalA) [XGK23516.1]; ABQ039_019435 (GalB) [XGK22740.1]
GH3 (7): ABQ039_014195 [XGK21799.1]; ABQ039_005600 [XGK23880.1]; ABQ039_008665 [XGK24433.1]; ABQ039_006420 (NagZ) [XGK24028.1]; ABQ039_019375 [XGK22731.1]; ABQ039_017870 [XGK22464.1]; ABQ039_007045 [XGK24146.1]
GH5 (5): ABQ039_000135 [XGK22879.1]; ABQ039_001765 [XGK23183.1]; ABQ039_008680 [XGK24436.1]; ABQ039_000140 [XGK24929.1]; ABQ039_000145 [XGK22880.1]
GH5+CBM2 (1): ABQ039_003110 [XGK23428.1]
GH5+CBM63 (1): ABQ039_003045 [XGK23417.1]
GH8 (1): ABQ039_016295 (BcsZ) [XGK22174.1]
GH9 (1): ABQ039_011630 [XGK21332.1]
GH10 (2): ABQ039_019445 [XGK22742.1]; ABQ039_019430 [XGK24922.1]
GH12 (1): ABQ039_016195 [XGK22155.1]
GH13 (6): ABQ039_012125 [XGK21419.1]; ABQ039_012100 [XGK24827.1]; ABQ039_002060 (TreY) [XGK23237.1]; ABQ039_003940 [XGK24726.1]; ABQ039_016105 [XGK22142.1]; ABQ039_000695 (TreS) [XGK22980.1]
GH15 (2): ABQ039_014795 [XGK21911.1]; ABQ039_018735 [XGK22618.1]
GH16 (1): ABQ039_006165 [XGK23984.1]
GH18 (1): ABQ039_014180 [XGK21796.1]
GH19 (1): ABQ039_002245 [XGK23272.1]
GH20 (1): ABQ039_014185 [XGK21797.1]
GH23 (3): ABQ039_003620 [XGK23525.1]; ABQ039_012535 [XGK21492.1]; ABQ039_011305 [XGK21269.1]
GH23+CBM50 (1): ABQ039_005145 [XGK23797.1]
GH28 (1): ABQ039_003335 [XGK23472.1]
GH29 (2): ABQ039_014175 [XGK21795.1]; ABQ039_006255 [XGK24746.1]
GH30 (1): ABQ039_005550 [XGK23871.1]
GH31 (1): ABQ039_008565 [XGK24415.1]
GH33 (1): ABQ039_014225 [XGK21805.1]
GH35 (3): ABQ039_008560 (GalD) [XGK24782.1]; ABQ039_014210 [XGK21802.1]; ABQ039_011700 [XGK21346.1]
GH37 (1): ABQ039_003070 (TreA) [XGK23421.1]
GH39 (1): ABQ039_018635 [XGK22599.1]
GH43 (2): ABQ039_019465 [XGK22745.1]; ABQ039_003065 [XGK23420.1]
GH43+CBM91 (4): ABQ039_000770 [XGK22994.1]; ABQ039_019120 [XGK22686.1]; ABQ039_019370 [XGK22730.1]; ABQ039_006110 [XGK24745.1]
GH51 (1): ABQ039_006180 [XGK23987.1]
GH53 (2): ABQ039_002745 [XGK23361.1]; ABQ039_006270 [XGK24004.1]
GH67 (1): ABQ039_019355 [XGK22727.1]
GH73 (1): ABQ039_009575 (FlgJ) [XGK24598.1]
GH74 (1): ABQ039_008550 [XGK24413.1]
GH77 (1): ABQ039_002055 (MalQ) [XGK23236.1]
GH84 (1): ABQ039_018165 [XGK22514.1]
GH89 (1): ABQ039_003575 [XGK23517.1]
GH92 (4): ABQ039_016005 [XGK22124.1]; ABQ039_019940 [XGK22826.1]; ABQ039_005565 [XGK23874.1]; ABQ039_014205 [XGK21801.1]
GH94 (1): ABQ039_019180 [XGK22698.1]
GH95 (1): ABQ039_008570 [XGK24416.1]
GH97 (2): ABQ039_015155 [XGK21973.1]; ABQ039_012115 [XGK21417.1]
GH103 (2): ABQ039_003340 (MltB) [XGK23473.1]; ABQ039_019650 [XGK22775.1]
GH108 (1): ABQ039_007760 [XGK24273.1]
GH113 (1): ABQ039_016325 [XGK22180.1]
GH125 (1): ABQ039_014200 [XGK21800.1]
GH144 (1): ABQ039_010750 [XGK21163.1]
GH146 (1): ABQ039_011670 [XGK21340.1]
GH186 (1): ABQ039_019585 [XGK22768.1]
GHnc (2): ABQ039_017810 [XGK22452.1]; ABQ039_012145 [XGK24828.1]
GHnc+GH13 (1): ABQ039_000690 [XGK22979.1]
GT1 (2): ABQ039_011950 [XGK21389.1]; ABQ039_018130 [XGK22509.1]
GT2 (14): ABQ039_008810 (PgaC) [XGK24461.1]; ABQ039_018765 [XGK22623.1]; ABQ039_018070 [XGK22497.1]; ABQ039_016345 [XGK22184.1]; ABQ039_014050 [XGK21771.1]; ABQ039_008170 [XGK24345.1]; ABQ039_003130 (MdoH) [XGK23432.1]; ABQ039_017185 [XGK22342.1]; ABQ039_011960 [XGK21391.1]; ABQ039_017535 [XGK22401.1]; ABQ039_016635 [XGK22241.1]; ABQ039_005275 [XGK23820.1]; ABQ039_016335 [XGK22182.1]; ABQ039_016305 (BcsA) [XGK22176.1]
GT2+GT2 (1): ABQ039_009450 [XGK24791.1]
GT2+GT4 (1): ABQ039_016655 [XGK22244.1]
GT2+GTnc (1): ABQ039_014335 [XGK21827.1]
GT4 (5): ABQ039_012015 [XGK21401.1]; ABQ039_008200 [XGK24351.1]; ABQ039_008205 [XGK24352.1]; ABQ039_005015 [XGK23781.1]; ABQ039_015995 [XGK22122.1]
GT5 (1): ABQ039_002040 (GlgA) [XGK23233.1]
GT9 (1): ABQ039_005185 [XGK23804.1]
GT19 (1): ABQ039_006840 (LpxB) [XGK24107.1]
GT20 (1): ABQ039_014800 (OtsA) [XGK21912.1]
GT25 (1): ABQ039_001020 [XGK23043.1]
GT26 (1): ABQ039_011990 [XGK21396.1]
GT28 (1): ABQ039_003855 (MurG) [XGK23568.1]
GT30 (1): ABQ039_015980 (WaaA) [XGK22119.1]
GT32 (1): ABQ039_011605 [XGK21328.1]
GT41 (1): ABQ039_004550 [XGK23700.1]
GT51 (4): ABQ039_015505 [XGK24872.1]; ABQ039_014330 (MrcB) [XGK21826.1]; ABQ039_005430 (PbpC) [XGK23847.1]; ABQ039_014055 (MtgA) [XGK21772.1]
GT70 (1): ABQ039_012000 [XGK21398.1]
GT84+GH189+GH94 (1): ABQ039_000190 [XGK22888.1]
GT94 (1): ABQ039_012010 [XGK21400.1]
GT119 (2): ABQ039_003330 (RodA) [XGK23471.1]; ABQ039_003850 (FtsW) [XGK23567.1]
GT121 (2): ABQ039_017540 [XGK22402.1]; ABQ039_015990 [XGK22121.1]
GTnc (3): ABQ039_016370 [XGK22189.1]; ABQ039_009960 [XGK24666.1]; ABQ039_003695 [XGK23539.1]
PL1 (2): ABQ039_013755 [XGK21715.1]; ABQ039_016505 [XGK22215.1]
PL4 (1): ABQ039_016190 [XGK22154.1]
PL6 (1): ABQ039_005630 [XGK23885.1]
PL10 (1): ABQ039_000595 (PelA) [XGK22962.1]
PL17 (1): ABQ039_005625 [XGK23884.1]
CE4 (1): ABQ039_001440 (PuuE) [XGK23122.1]
CE4+GH153 (1): ABQ039_008815 (PgaB) [XGK24462.1]
CE8 (2): ABQ039_011030 (fragment) [XGK24819.1]; ABQ039_000590 [XGK22961.1]
CE9 (1): ABQ039_003605 (NagA) [XGK23522.1]
CE11 (1): ABQ039_003885 (LpxC) [XGK23574.1]
CE12 (2): ABQ039_000735 [XGK22987.1]; ABQ039_000795 [XGK22999.1]
CE20 (2): ABQ039_008555 [XGK24414.1]; ABQ039_019360 [XGK22728.1]
CBM48+GH13 (5): ABQ039_014940 (GlgX) [XGK21936.1]; ABQ039_002045 [XGK23234.1]; ABQ039_002070 (GlgX) [XGK23239.1]; ABQ039_000700 (GlgB) [XGK22981.1]; ABQ039_002050 (TreZ) [XGK23235.1]
CBM50 (3): ABQ039_017725 [XGK22437.1]; ABQ039_008345 [XGK24377.1]; ABQ039_017565 [XGK22407.1]

The entry described above is Xanthomonas sp. WHRI 6108.